Organism: Flavihumibacter rivuli IMCC34838, genome GCF_018595685.2 (Bacteroidota); 10 of 16 orthologous groups of one pathway present.

- RsmA, 16S rRNA A1518 and A1519 N6-dimethyltransferase RsmA/KsgA/DIM1 (COG0030; EC 2.1.1.182): KJS94_RS17135 (WP_214449221.1, 251 aa)
  adenosine(1518)/adenosine(1519) in 16S rRNA + 4 S-adenosyl-L-methionine = N(6)-dimethyladenosine(1518)/N(6)-dimethyladenosine(1519) in 16S rRNA + 4 S-adenosyl-L-homocysteine + 4 H(+)
- RsmB, 16S rRNA C967 or C1407 C5-methylase, RsmB/RsmF family (COG0144; EC 2.1.1.176): KJS94_RS01455 (WP_214446981.1, 468 aa), KJS94_RS08300 (WP_214447686.1, 392 aa)
  cytidine(967) in 16S rRNA + S-adenosyl-L-methionine = 5-methylcytidine(967) in 16S rRNA + S-adenosyl-L-homocysteine + H(+)
- RsmD, 16S rRNA G966 N2-methylase RsmD (COG0742; EC 2.1.1.171): KJS94_RS05870 (WP_214446382.1, 179 aa)
  guanosine(966) in 16S rRNA + S-adenosyl-L-methionine = N(2)-methylguanosine(966) in 16S rRNA + S-adenosyl-L-homocysteine + H(+)
- RsmE, 16S rRNA U1498 N3-methylase RsmE (COG1385; EC 2.1.1.193): KJS94_RS17540 (WP_214449332.1, 233 aa)
  uridine(1498) in 16S rRNA + S-adenosyl-L-methionine = N(3)-methyluridine(1498) in 16S rRNA + S-adenosyl-L-homocysteine + H(+)
- RsmG, 16S rRNA G527 N7-methylase RsmG (COG0357; EC 2.1.1.170): KJS94_RS08570 (WP_239804343.1, 216 aa)
  guanosine(527) in 16S rRNA + S-adenosyl-L-methionine = N(7)-methylguanosine(527) in 16S rRNA + S-adenosyl-L-homocysteine
- RmsH, 16S rRNA C1402 N4-methylase RsmH (COG0275; EC 2.1.1.199): KJS94_RS17920 (WP_239804224.1, 329 aa)
  cytidine(1402) in 16S rRNA + S-adenosyl-L-methionine = N(4)-methylcytidine(1402) in 16S rRNA + S-adenosyl-L-homocysteine + H(+)
- RsmI, 16S rRNA C1402 (ribose-2'-O) methylase RsmI (COG0313; EC 2.1.1.198): KJS94_RS08590 (WP_214447632.1, 222 aa), KJS94_RS09815 (WP_214447403.1, 237 aa)
  cytidine(1402) in 16S rRNA + S-adenosyl-L-methionine = 2'-O-methylcytidine(1402) in 16S rRNA + S-adenosyl-L-homocysteine + H(+)
- RimM, 16S rRNA maturation factor RimM (COG0806): KJS94_RS09300 (WP_239804355.1, 170 aa)
- RsuA, 16S rRNA U516 or 23S rRNA U2605 pseudouridylate synthase RsuA (COG1187; EC 5.4.99.19): KJS94_RS09225 (WP_214447513.1, 365 aa), KJS94_RS11245 (WP_214448668.1, 200 aa), KJS94_RS15870 (WP_214448457.1, 216 aa)
  uridine(516) in 16S rRNA = pseudouridine(516) in 16S rRNA
- YbeY, 16S rRNA maturation RNase YbeY (COG0319): KJS94_RS13350 (WP_239804167.1, 147 aa)
Not found in this genome: RsmC (COG2813), IMP4 (COG2136), Nop10 (COG2260), Tsr3 (COG2042), GAR1 (COG3277), RlmE (COG0293)

Pathway or system: 16S rRNA modification.
